Histidine metabolism - Pomacea canaliculata (golden apple snail)
KEGG pathway pcan00340
Organism: Pomacea canaliculata (golden apple snail) (Eukaryotes > Animals > other Protostomes > Mollusks)
Genes are placed on KEGG's reference pathway by orthology. The organism may not use every step.
Class: Metabolism > Amino acid metabolism

## Histidine degradation, histidine => N-formiminoglutamate => glutamate (module M00045, complete in this genome)
1) L-Histidine => Urocanate. L-Histidine <=> Urocanate + Ammonia (R01168, EC 4.3.1.3). Catalysed by histidine ammonia-lyase: 112572912.
2) Urocanate => 4-Imidazolone-5-propanoate. 4-Imidazolone-5-propanoate <=> Urocanate + H2O (R02914, EC 4.2.1.49). Catalysed by urocanate hydratase: 112572011.
3) 4-Imidazolone-5-propanoate => N-Formimino-L-glutamate. 4-Imidazolone-5-propanoate + H2O <=> N-Formimino-L-glutamate (R02288, EC 3.5.2.7). Catalysed by imidazolonepropionase: 112572747.
4) N-Formimino-L-glutamate => N-Formyl-L-glutamate. Reaction R02286. No gene is listed for this step.
5) N-Formyl-L-glutamate => L-Glutamate. Reaction R00525. No gene is listed for this step.
Alternative to steps 4-5: N-Formimino-L-glutamate <=> L-Glutamate. 5-Formiminotetrahydrofolate + L-Glutamate <=> Tetrahydrofolate + N-Formimino-L-glutamate (R02287, EC 2.1.2.5). Catalysed by glutamate formiminotransferase / formiminotetrahydrofolate cyclodeaminase: 112565050.

## Further reactions
S-(Hercyn-2-yl)-L-cysteine S-oxide => Ergothioneine. S-(Hercyn-2-yl)-L-cysteine S-oxide + Reduced acceptor <=> Ergothioneine + Pyruvate + Ammonia + Acceptor (R11023, EC 4.4.1.36). Catalysed by hercynylcysteine S-oxide lyase: 112576125, 112576242.
N(pi)-Methyl-L-histidine => beta-Alanyl-N(pi)-methyl-L-histidine. ATP + N(pi)-Methyl-L-histidine + beta-Alanine <=> ADP + Orthophosphate + beta-Alanyl-N(pi)-methyl-L-histidine (R03286, EC 6.3.2.11). Catalysed by carnosine synthase: 112554628.
Imidazole-4-acetaldehyde => Imidazole-4-acetate. Imidazole-4-acetaldehyde + NAD+ + H2O <=> Imidazole-4-acetate + NADH + H+ (R04065, EC 1.2.1.3). Catalysed by aldehyde dehydrogenase (NAD+): 112566866, 112554276; aldehyde dehydrogenase family 9 member A1: 112564937; aldehyde dehydrogenase family 7 member A1: 112553791.
L-Histidine => Carnosine. ATP + L-Histidine + beta-Alanine <=> ADP + Orthophosphate + Carnosine (R01164, EC 6.3.2.11). Catalysed by carnosine synthase: 112554628.
Carnosine => L-Histidine. Carnosine + H2O <=> beta-Alanine + L-Histidine (R01166, EC 3.4.13.18). Catalysed by cytosolic nonspecific dipeptidase: 112560591.
L-Histidine => Histamine. L-Histidine <=> Histamine + CO2 (R01167, EC 4.1.1.22). Catalysed by histidine decarboxylase: 112556141.
Histamine => Imidazole-4-acetaldehyde. Histamine + Oxygen + H2O <=> Imidazole-4-acetaldehyde + Ammonia + Hydrogen peroxide (R02150, EC 1.4.3.22). Catalysed by diamine oxidase: 112572350, 112553730, 112554426, 112554427, 112554474.
N-Methylhistamine => Methylimidazole acetaldehyde. N-Methylhistamine + H2O + Oxygen <=> Methylimidazole acetaldehyde + Ammonia + Hydrogen peroxide (R04674, EC 1.4.3.22, 1.4.3.4). Catalysed by monoamine oxidase: 112555119, 112555120, 112557312, 112557317; diamine oxidase: 112572350, 112553730, 112554426, 112554427, 112554474.
Carnosine => beta-Alanyl-N(pi)-methyl-L-histidine. S-Adenosyl-L-methionine + Carnosine <=> S-Adenosyl-L-homocysteine + beta-Alanyl-N(pi)-methyl-L-histidine (R02144, EC 2.1.1.22). Catalysed by carnosine N-methyltransferase: 112556200.

## Modules complete in this genome
Histidine degradation, histidine => N-formiminoglutamate => glutamate (M00045)
